AGORA2 Bacillus licheniformis 5NAP23: Biotin metabolism
Organism: Bacillus licheniformis 5NAP23
5 reactions and 7 genes.

1. 8-amino-7-oxononanoate synthase, EC 2.3.1.47
   L-alanine + H+ + Pimeloyl-CoA <-> 8-Amino-7-oxononanoate + CO2 + CoA  (cytosol)
   Genes: Bacillus_licheniformis_5NAP23__.RAST.CDS.1851
   MetaNetX MNXR733

2. adenosylmethionine-8-amino-7-oxononanoate transaminase, EC 2.6.1.62
   8-Amino-7-oxononanoate + S-Adenosyl-L-methionine <-> S-Adenosyl-4-methylthio-2-oxobutanoate + 7,8-Diaminononanoate  (cytosol)
   Genes: Bacillus_licheniformis_5NAP23__.RAST.CDS.1850
   MetaNetX MNXR700

3. dethiobiotin synthase, EC 6.3.3.3
   ATP + CO2 + 7,8-Diaminononanoate -> ADP + Dethiobiotin + 3 H+ + phosphate  (cytosol)
   Genes: Bacillus_licheniformis_5NAP23__.RAST.CDS.1852
   MetaNetX MNXR1455

4. Biotin synthase, EC 2.8.1.6
   S-Adenosyl-L-methionine + Dethiobiotin + Sulfur -> Biotin + 5-Deoxyadenosine + H+ + L-methionine  (cytosol)
   Genes: Bacillus_licheniformis_5NAP23__.RAST.CDS.1853
   MetaNetX MNXR81823

5. biotin-carboxyl-carrier-protein:carbon-dioxide ligase (ADP-forming)
   Holocarboxylase (biotin covalent bound to Lys residue of apoC) + ATP + Bicarbonate -> ADP + Carboxybiotin-carboxyl-carrier protein + H+ + phosphate  (cytosol)
   Genes: Bacillus_licheniformis_5NAP23__.RAST.CDS.2973 and unknown gene and Bacillus_licheniformis_5NAP23__.RAST.CDS.2736 and Bacillus_licheniformis_5NAP23__.RAST.CDS.2737

Genes: Bacillus_licheniformis_5NAP23__.RAST.CDS.1850, Bacillus_licheniformis_5NAP23__.RAST.CDS.1851, Bacillus_licheniformis_5NAP23__.RAST.CDS.2973, Bacillus_licheniformis_5NAP23__.RAST.CDS.2736, Bacillus_licheniformis_5NAP23__.RAST.CDS.2737, Bacillus_licheniformis_5NAP23__.RAST.CDS.1853, Bacillus_licheniformis_5NAP23__.RAST.CDS.1852